RNA processing > organelle machinery > pre-mRNA splicing > mitochondrial RNA splicing > group-II intron splicing
Phyllostachys edulis, MapMan bin assignment (PLAZA 5.0)

Identifier: 16.11.4.2.1
Parent bin: RNA processing > organelle machinery > pre-mRNA splicing > mitochondrial RNA splicing
Child terms with annotated genes: RNA processing > organelle machinery > pre-mRNA splicing > mitochondrial RNA splicing > group-II intron splicing > splicing factor (MISF26) (1); RNA processing > organelle machinery > pre-mRNA splicing > mitochondrial RNA splicing > group-II intron splicing > splicing factor (MISF68) (2); RNA processing > organelle machinery > pre-mRNA splicing > mitochondrial RNA splicing > group-II intron splicing > splicing factor (MISF74) (1); RNA processing > organelle machinery > pre-mRNA splicing > mitochondrial RNA splicing > group-II intron splicing > type-I splicing factor (nMAT1/2) (4); RNA processing > organelle machinery > pre-mRNA splicing > mitochondrial RNA splicing > group-II intron splicing > type-II splicing factor (nMAT3/4) (1); RNA processing > organelle machinery > pre-mRNA splicing > mitochondrial RNA splicing > group-II intron splicing > RNA helicase (PMH) (4); RNA processing > organelle machinery > pre-mRNA splicing > mitochondrial RNA splicing > group-II intron splicing > splicing factor (mTERF) (1); RNA processing > organelle machinery > pre-mRNA splicing > mitochondrial RNA splicing > group-II intron splicing > trans-splicing factor (OTP43) (1); RNA processing > organelle machinery > pre-mRNA splicing > mitochondrial RNA splicing > group-II intron splicing > splicing factor (WTF9) (2); RNA processing > organelle machinery > pre-mRNA splicing > mitochondrial RNA splicing > group-II intron splicing > splicing factor (mCSF) (3); RNA processing > organelle machinery > pre-mRNA splicing > mitochondrial RNA splicing > group-II intron splicing > splicing factor (mPTH) (1)

RNA processing > organelle machinery > pre-mRNA splicing > mitochondrial RNA splicing > group-II intron splicing > splicing factor (MISF26) (1):
PH02Gene10654

RNA processing > organelle machinery > pre-mRNA splicing > mitochondrial RNA splicing > group-II intron splicing > splicing factor (MISF68) (2):
- PH02Gene38741
- PH02Gene47175

RNA processing > organelle machinery > pre-mRNA splicing > mitochondrial RNA splicing > group-II intron splicing > splicing factor (MISF74) (1):
PH02Gene46357

RNA processing > organelle machinery > pre-mRNA splicing > mitochondrial RNA splicing > group-II intron splicing > type-I splicing factor (nMAT1/2) (4):
PH02Gene02863, PH02Gene46253, PH02Gene12283, PH02Gene42611

RNA processing > organelle machinery > pre-mRNA splicing > mitochondrial RNA splicing > group-II intron splicing > type-II splicing factor (nMAT3/4) (1):
- PH02Gene13688

RNA processing > organelle machinery > pre-mRNA splicing > mitochondrial RNA splicing > group-II intron splicing > RNA helicase (PMH) (4):
PH02Gene07617, PH02Gene08259, PH02Gene09615, PH02Gene13729

RNA processing > organelle machinery > pre-mRNA splicing > mitochondrial RNA splicing > group-II intron splicing > splicing factor (mTERF) (1):
- PH02Gene14164

RNA processing > organelle machinery > pre-mRNA splicing > mitochondrial RNA splicing > group-II intron splicing > trans-splicing factor (OTP43) (1):
- PH02Gene01482

RNA processing > organelle machinery > pre-mRNA splicing > mitochondrial RNA splicing > group-II intron splicing > splicing factor (WTF9) (2):
- PH02Gene15202
- PH02Gene03631

RNA processing > organelle machinery > pre-mRNA splicing > mitochondrial RNA splicing > group-II intron splicing > splicing factor (mCSF) (3):
- PH02Gene36876
- PH02Gene02802
- PH02Gene39557

RNA processing > organelle machinery > pre-mRNA splicing > mitochondrial RNA splicing > group-II intron splicing > splicing factor (mPTH) (1):
- PH02Gene28705
